Organism: Cyanobacterium aponinum PCC 10605, genome GCF_000317675.1 (Cyanobacteriota); 11 of 21 orthologous groups of one pathway present.

- TufA, Translation elongation factor EF-Tu, a GTPase (COG0050): CYAN10605_RS02100 (WP_015218284.1, 409 aa)
- Pth, Peptidyl-tRNA hydrolase (COG0193; EC 3.1.1.29): CYAN10605_RS05550 (WP_015218957.1, 200 aa)
- PrfA, Protein chain release factor RF1 (COG0216): CYAN10605_RS14150 (WP_015220633.1, 369 aa)
- Efp, Translation elongation factor P (EF-P)/translation initiation factor 5A (eIF-5A) (COG0231): CYAN10605_RS12835 (WP_015220379.1, 185 aa)
- Tsf, Translation elongation factor EF-Ts (COG0264): CYAN10605_RS05560 (WP_015218959.1, 219 aa)
- InfC, Translation initiation factor IF-3 (COG0290): CYAN10605_RS05205 (WP_015218889.1, 179 aa)
- InfA, Translation initiation factor IF-1 (COG0361): CYAN10605_RS02570 (WP_015218378.1, 75 aa)
- FusA, Translation elongation factor EF-G, a GTPase (COG0480): CYAN10605_RS02105 (WP_015218285.1, 691 aa), CYAN10605_RS07235 (WP_015219284.1, 697 aa), CYAN10605_RS09570 (WP_015219739.1, 672 aa)
- InfB, Translation initiation factor IF-2, a GTPase (COG0532): CYAN10605_RS05005 (WP_015218855.1, 1029 aa)
- PrfB, Protein chain release factor PrfB (COG1186): CYAN10605_RS09780 (WP_015219778.1, 368 aa)
- PrfC, Peptide chain release factor RF-3 (COG4108): CYAN10605_RS04170 (WP_015218694.1, 534 aa)
Not found in this genome: SUI1 (COG0023), SUI2 (COG1093), GCD2 (COG1184), eRF1 (COG1503), GCD7 (COG1601), TIF6 (COG1976), EFB1 (COG2092), SelB (COG3276), TEF1 (COG5256), GCD11 (COG5257)

Pathway or system: Translation factors.
